Organism: Natronobacterium lacisalsi AJ5. Proteins placed by automatic annotation (unreviewed entries).

Member: pyruvate, water dikinase (EC 2.7.9.2). Genes: C445_20435 (M0L5W8)
  pyruvate + ATP + H2O = phosphoenolpyruvate + AMP + phosphate + 2 H(+) [RHEA:11364]
Member: glucose-6-phosphate isomerase (EC 5.3.1.9). Genes: pgi (C445_13365, M0LDZ3)
  alpha-D-glucose 6-phosphate = beta-D-fructose 6-phosphate [RHEA:11816]
Member: triose-phosphate isomerase (EC 5.3.1.1). Genes: tpiA (C445_10187, M0LFW6)
  D-glyceraldehyde 3-phosphate = dihydroxyacetone phosphate [RHEA:18585]
Member: phosphoenolpyruvate carboxykinase (ATP) (EC 4.1.1.49). Genes: C445_10942 (M0LII5)
  oxaloacetate + ATP = phosphoenolpyruvate + ADP + CO2 [RHEA:18617]

Pathway: gluconeogenesis (carbohydrate biosynthesis) in Natronobacterium lacisalsi AJ5.
